KDO(2)-lipid A biosynthesis in Desulfoluna butyratoxydans

Class: Glycolipid biosynthesis. Proteins placed by automatic annotation (unreviewed entries).

Other members. Genes: acpP (MSL71_15940, A0A4U8YJW7)
